# Edwardsiella ictaluri Ei-103

Carbohydrate-active enzymes of this genome, by CAZy family (locus or protein name [GenBank protein]).
Taxonomy ID: 67780
Lineage: cellular organisms; Bacteria; Pseudomonadati; Pseudomonadota; Gammaproteobacteria; Enterobacterales; Hafniaceae; Edwardsiella
Glycoside Hydrolases (GH) in 26 proteins; GlycosylTransferases (GT) in 28 proteins; Polysaccharide Lyases (PL) in 2 proteins; Carbohydrate Esterases (CE) in 3 proteins; Carbohydrate-Binding Modules (CBM) in 7 proteins

GH3
  AAGU59_08305 (NagZ) [XHR03621.1]
  AAGU59_14580 [XHR01680.1]
GH4
  AAGU59_15405 [XHR01819.1]
  AAGU59_08175 [XHR03599.1]
GH8
  AAGU59_17005 (BcsZ) [XHR02094.1]
GH13
  AAGU59_09710 [XHR03838.1]
GH20
  AAGU59_13180 [XHR03882.1]
GH23
  AAGU59_01255 (MltC) [XHR02434.1]
  AAGU59_08015 [XHR03574.1]
  AAGU59_04310 (MltF) [XHR02964.1]
  AAGU59_03105 (SltY) [XHR03755.1]
GH23+CBM50+CBM50
  AAGU59_14365 (MltD) [XHR01653.1]
GH73
  AAGU59_06245 (FlgJ) [XHR03281.1]
GH77
  AAGU59_16615 (MalQ) [XHR02031.1]
GH103
  AAGU59_12705 (MltB) [XHR01386.1]
GH105
  AAGU59_12605 [XHR01367.1]
GH108
  AAGU59_10270 [XHR00960.1]
  AAGU59_09170 [XHR00788.1]
GH154
  AAGU59_12620 [XHR01370.1]
GH186
  AAGU59_05835 [XHR03216.1]
GHnc
  AAGU59_02765 [XHR02694.1]
  AAGU59_18005 [XHR04011.1]
  AAGU59_18730 [XHR04047.1]
GT2
  AAGU59_00255 [XHR02279.1]
  AAGU59_06525 (ArnC) [XHR03328.1]
  AAGU59_05840 (MdoH) [XHR03217.1]
GT4
  AAGU59_00285 (fragment) [XHR02285.1]
  AAGU59_06005 [XHR03246.1]
  AAGU59_00265 [XHR02281.1]
  AAGU59_00295 [XHR02287.1]
GT5
  AAGU59_16640 (GlgA) [XHR02035.1]
GT9
  AAGU59_00275 (RfaQ) [XHR02283.1]
  AAGU59_00305 (RfaC) [XHR02289.1]
  AAGU59_00310 (RfaF) [XHR02290.1]
GT19
  AAGU59_04155 (LpxB) [XHR02939.1]
GT25
  AAGU59_11525 [XHR01175.1]
  AAGU59_06000 [XHR03245.1]
  AAGU59_11505 [XHR01173.1]
GT28
  AAGU59_03620 (MurG) [XHR02844.1]
GT30
  AAGU59_00260 (WaaA) [XHR02280.1]
GT35
  AAGU59_16610 (MalP) [XHR02030.1]
  AAGU59_16645 (GlgP) [XHR03923.1]
GT51
  AAGU59_16410 (MrcA) [XHR01997.1]
  AAGU59_03900 (MrcB) [XHR02893.1]
GT52
  AAGU59_06035 [XHR03252.1]
GT56
  AAGU59_00455 [XHR02317.1]
GT83
  AAGU59_06540 (ArnT) [XHR03331.1]
GT119
  AAGU59_13370 (MrdB) [XHR01482.1]
  AAGU59_03615 (FtsW) [XHR03760.1]
GT120
  AAGU59_00460 (WzyE) [XHR02318.1]
GT121
  AAGU59_00300 [XHR02288.1]
PL8
  AAGU59_14820 [XHR01724.1]
  AAGU59_14815 [XHR01723.1]
CE9
  AAGU59_13210 (NagA) [XHR01459.1]
  AAGU59_12600 (NagA) [XHR01366.1]
CE11
  AAGU59_03650 (LpxC) [XHR02850.1]
CBM34+GH13
  AAGU59_04750 (MalZ) [XHR03036.1]
CBM48+GH13
  AAGU59_16630 (GlgX) [XHR03922.1]
  AAGU59_16625 (GlgB) [XHR02033.1]
CBM50
  AAGU59_07350 (MepM) [XHR03459.1]
  AAGU59_14615 (NlpD) [XHR03895.1]
CBM50+CBM50
  AAGU59_01625 (AmiB) [XHR03739.1]